# Vesicle trafficking > post-Golgi trafficking > vesicle tethering > Golgin-mediated tethering > golgin (GC1)

Organism: Trifolium pratense
Source: MapMan bin assignment (PLAZA 5.0)

Genes assigned to this bin (1):
- TPR.G21387

Identifier: 22.3.4.10.3
Parent bin: Vesicle trafficking > post-Golgi trafficking > vesicle tethering > Golgin-mediated tethering
